adenine and adenosine salvage III

Organism: Escherichia coli Nissle 1917
Source: ECOL316435-WGSCyc 22.0 (computationally predicted pathway/genome database)

Steps:
1. adenine + α-D-ribose-1-phosphate <=> adenosine + phosphate (EC 2.4.2.1; ADENPHOSPHOR-RXN)
   enzyme: Xanthosine phosphorylase, encoded by GNBM-394
   enzyme: Purine nucleoside phosphorylase, encoded by GNBM-3171
2. H2O + adenosine => ammonia + inosine (EC 3.5.4.4; ADENODEAMIN-RXN)
   enzyme: Adenosine deaminase, encoded by GNBM-653
   enzyme: tRNA-specific adenosine-34 deaminase, encoded by GNBM-531
3. inosine + phosphate => hypoxanthine + α-D-ribose-1-phosphate (EC 2.4.2.1; INOPHOSPHOR-RXN)
   no enzyme is linked to this step in the database
4. hypoxanthine + 5-phospho-α-D-ribose 1-diphosphate => IMP + diphosphate (EC 2.4.2.8; HYPOXANPRIBOSYLTRAN-RXN)
   enzyme: Hypoxanthine-guanine phosphoribosyltransferase, encoded by GNBM-3733

Genes (5): GNBM-394, GNBM-3171, GNBM-653, GNBM-531, GNBM-3733

Identifier: PWY-6609
Synonyms: adenosine nucleotides salvage III
Pathway class: Adenine and Adenosine Salvage
Linked pathways: IMP -> superpathway of guanosine nucleotides de novo biosynthesis II -> superpathway of adenosine nucleotides de novo biosynthesis II
Evidence: computational
